Tetrahydrofolate interconversion in Smittium simulii

Class: One-carbon metabolism. Proteins placed by automatic annotation (unreviewed entries).

Member: glycine hydroxymethyltransferase (EC 2.1.2.1). Genes: BB561_003545 (A0A2T9YKR1), BB561_000750 (A0A2T9YXR0)
  (6R)-5,10-methylene-5,6,7,8-tetrahydrofolate + glycine + H2O = (6S)-5,6,7,8-tetrahydrofolate + L-serine [RHEA:15481]
Other members. Genes: BB561_006645 (A0A2T9Y2R8), BB561_005282 (A0A2T9YB56), BB561_005291 (A0A2T9YB81), BB561_001972 (A0A2T9YS85), BB561_001286 (A0A2T9YVF3), BB561_000835 (A0A2T9YXF7)
